Isopentenyl diphosphate biosynthesis via DXP pathway in Periweissella fabalis

Class: Isoprenoid biosynthesis. Proteins placed by automatic annotation (unreviewed entries).

Sub-pathway: isopentenyl diphosphate from 1-deoxy-D-xylulose 5-phosphate
Step 3 of 6: 4-(cytidine 5'-diphospho)-2-C-methyl-D-erythritol kinase (EC 2.7.1.148). Genes: ispE (HF964_03095, A0A7X6S285)
  4-CDP-2-C-methyl-D-erythritol + ATP = 4-CDP-2-C-methyl-D-erythritol 2-phosphate + ADP + H(+) [RHEA:18437]
